Carbohydrate metabolism > starch metabolism > degradation > hydrolysis and phosphorolysis > starch-debranching activities
Allium sativum, MapMan bin assignment (PLAZA 5.0)

Identifier: 3.2.3.3.2
Parent bin: Carbohydrate metabolism > starch metabolism > degradation > hydrolysis and phosphorolysis
Child terms with annotated genes: Carbohydrate metabolism > starch metabolism > degradation > hydrolysis and phosphorolysis > starch-debranching activities > isoamylase (ISA3) (1)

Carbohydrate metabolism > starch metabolism > degradation > hydrolysis and phosphorolysis > starch-debranching activities > isoamylase (ISA3) (1):
Asa3G03081
